Ribosome 30S subunit in Salinilacihabitans rarus AD-4

Genome GCF_024296665.1 (Euryarchaeota); 15 of 21 orthologous groups present.

- RpsB, Ribosomal protein S2 (COG0052): NKG98_RS05950 (WP_254768744.1, 259 aa)
- RpsC, Ribosomal protein S3 (COG0092): NKG98_RS06660 (WP_254768880.1, 313 aa)
- RpsD, Ribosomal protein S4 or related protein (COG0522): NKG98_RS05900 (WP_254768736.1, 173 aa)
- RpsE, Ribosomal protein S5 (COG0098): NKG98_RS06590 (WP_254768866.1, 212 aa)
- RpsG, Ribosomal protein S7 (COG0049): NKG98_RS10375 (WP_254765853.1, 202 aa)
- RpsH, Ribosomal protein S8 (COG0096): NKG98_RS06615 (WP_254768871.1, 130 aa)
- RpsI, Ribosomal protein S9 (COG0103): NKG98_RS05930 (WP_254768740.1, 132 aa)
- RpsJ, Ribosomal protein S10 (COG0051): NKG98_RS10005 (WP_254765781.1, 102 aa), NKG98_RS16390 (WP_254767206.1, 112 aa)
- RpsK, Ribosomal protein S11 (COG0100): NKG98_RS05905 (WP_007261289.1, 129 aa)
- RpsL, Ribosomal protein S12 (COG0048): NKG98_RS10380 (WP_254765854.1, 142 aa)
- RpsM, Ribosomal protein S13 (COG0099): NKG98_RS05895 (WP_254768735.1, 168 aa)
- RpsN, Ribosomal protein S14 (COG0199): NKG98_RS06620 (WP_254768872.1, 58 aa)
- RpsO, Ribosomal protein S15P/S13E (COG0184): NKG98_RS18285 (WP_254767562.1, 155 aa)
- RpsQ, Ribosomal protein S17 (COG0186): NKG98_RS06645 (WP_254768877.1, 151 aa)
- RpsS, Ribosomal protein S19 (COG0185): NKG98_RS06670 (WP_254768882.1, 141 aa)
Not found in this genome: RpsA (COG0539), RpsF (COG0360), RpsP (COG0228), RpsR (COG0238), RpsT (COG0268), RpsU (COG0828)
